Lipopolysaccharide biosynthesis - Nostoc cf. commune
KEGG pathway ncf00540
Organism: Nostoc cf. commune (Prokaryotes > Bacteria > Cyanobacteriota > Nostoc)
The steps and any description are KEGG's general ones. This genome's genes are matched to them by orthology.
Only part of this genome's gene assignments is listed here.
Class: Metabolism > Glycan biosynthesis and metabolism

Lipopolysaccharide (LPS) is the major component of the outer membrane of Gram-negative bacteria consisting of three domains: a hydrophobic anchor called lipid A, a non-repeating core oligosaccharide (OS) and a repetitive glycan polymer called O-antigen or O-polysaccharide (O-PS). The enzymes for the biosynthesis of lipid A are well conserved among Gram-negative bacterial species. The core OS connecting lipid A with O-antigen is divided into inner and outer parts. Five core types, K-12 and R1-R4, are identified in Escherichia coli, with the common inner part composed of Kdo (ketodeoxyoctulosonic acid) and Hep (heptose) residues and the outer part made of various sugar residues. O-antigen is the most variable part used for serotyping of pathogenic Escherichia coli, where about 170 types are known. All three domains are involved in toxicity, pathogenicity, antimicrobial resistance and other activities.

Reactions
UDP-N-acetyl-alpha-D-glucosamine => UDP-3-O-(3-hydroxytetradecanoyl)-N-acetylglucosamine. (3R)-3-Hydroxytetradecanoyl-[acyl-carrier protein] + UDP-N-acetyl-alpha-D-glucosamine <=> Acyl-carrier protein + UDP-3-O-(3-hydroxytetradecanoyl)-N-acetylglucosamine (R04567, EC 2.3.1.129). Catalysed by UDP-N-acetylglucosamine acyltransferase: lpxA (ANSO36C_05140).
UDP-3-O-(3-hydroxytetradecanoyl)-N-acetylglucosamine => UDP-3-O-(3-hydroxytetradecanoyl)-D-glucosamine. UDP-3-O-(3-hydroxytetradecanoyl)-N-acetylglucosamine + H2O <=> UDP-3-O-(3-hydroxytetradecanoyl)-D-glucosamine + Acetate (R04587, EC 3.5.1.108). Catalysed by UDP-3-O-[3-hydroxymyristoyl] N-acetylglucosamine deacetylase: lpxC (ANSO36C_05160).
UDP-2,3-bis(3-hydroxytetradecanoyl)glucosamine + Lipid X => Lipid A disaccharide. UDP-2,3-bis(3-hydroxytetradecanoyl)glucosamine + Lipid X <=> UDP + Lipid A disaccharide (R04606, EC 2.4.1.182). Catalysed by lipid-A-disaccharide synthase: lpxB (ANSO36C_05130).
